Vesicle trafficking > ER export trafficking > Coat protein II (COPII) coatomer machinery
Brassica napus, MapMan bin assignment (PLAZA 5.0)

Identifier: 22.1.1
Parent bin: Vesicle trafficking > ER export trafficking
Child terms with annotated genes: Vesicle trafficking > ER export trafficking > Coat protein II (COPII) coatomer machinery > coat protein complex (36); Vesicle trafficking > ER export trafficking > Coat protein II (COPII) coatomer machinery > coat protein recruiting (22)

Vesicle trafficking > ER export trafficking > Coat protein II (COPII) coatomer machinery > coat protein complex (36):
- C07p26240
- C08p38070
- A09p55140
- C04p29860
- C03p42650
- A09p55130
- A05p41100
- A05p44650
- A03p35070
- C04p58920
- C03p77040
- C04p41660
- C03p69320
- A08p36420
- C05p60290
- BNapus_Darmor_BZH_scaffold_109p00240
- A04p22740
- C04p17650
- C01p06290
- A04p07970
- A06p22040
- C03p19710
- A07p26260
- C08p18950
- C08p41330
- C08p01930
- A01p05710
- C04p20690
- C06p28640
- A08p30170
- A03p16750
- A06p47760
- A05p15400
- C09p75230
- A08p24250
- A09p58080

Vesicle trafficking > ER export trafficking > Coat protein II (COPII) coatomer machinery > coat protein recruiting (22):
A01p27380, A02p32000, A03p31250, A06p05960, A06p44420, A06p45030, A08p34730, A09p01540, A09p19090, A09p23040, A09p23050, C01p35200, C02p49570, C03p38090, C05p07200, C07p31140, C07p31890, C08p12540, C09p01650, C09p24090, C09p29760, C09p29790
